Chorismate biosynthesis in Anaerobutyricum hallii

Class: Metabolic intermediate biosynthesis. Proteins placed by automatic annotation (unreviewed entries).

Sub-pathway: chorismate from D-erythrose 4-phosphate and phosphoenolpyruvate
Step 1 of 7: 3-deoxy-7-phosphoheptulonate synthase (EC 2.5.1.54). Genes: DW833_07825 (A0A174KCD9), EHLA_0039 (A0A285PMG4)
  D-erythrose 4-phosphate + phosphoenolpyruvate + H2O = 7-phospho-2-dehydro-3-deoxy-D-arabino-heptonate + phosphate [RHEA:14717]
Step 2 of 7: 3-dehydroquinate synthase (EC 4.2.3.4). Genes: aroB (EHLA_2126, A0A285PT20), aroB (DW833_06430, A0A414B6C0)
  7-phospho-2-dehydro-3-deoxy-D-arabino-heptonate = 3-dehydroquinate + phosphate [RHEA:21968]
Step 3 of 7: 3-dehydroquinate dehydratase (EC 4.2.1.10). Genes: aroD (EHLA_0527, A0A285PPY6), aroD (DW833_03075, A0A374NUA2)
  3-dehydroquinate = 3-dehydroshikimate + H2O [RHEA:21096]
Step 4 of 7: shikimate dehydrogenase (NADP(+)) (EC 1.1.1.25). Genes: aroE (EHLA_0266, A0A285PN24), aroE (EHLA_0526, A0A285PNU5), aroE (DW833_03050, A0A374MSQ7), aroE (DW833_03080, A0A414B7T4)
  shikimate + NADP(+) = 3-dehydroshikimate + NADPH + H(+) [RHEA:17737]
Step 4 of 7: shikimate dehydrogenase (NADP(+)) (EC 1.1.1.25); quinate/shikimate dehydrogenase [NAD(P)(+)] (EC 1.1.1.282); quinate/shikimate dehydrogenase (NAD(+)) (EC 1.1.1.24). Genes: aroE (DW833_03030, A0A174GHB9), aroE (EHLA_0534, A0A285PNW7)
  shikimate + NADP(+) = 3-dehydroshikimate + NADPH + H(+) [RHEA:17737]
  shikimate + NAD(+) = 3-dehydroshikimate + NADH + H(+) [RHEA:17741]
  L-quinate + NAD(+) = 3-dehydroquinate + NADH + H(+) [RHEA:22364]
Step 5 of 7: shikimate kinase (EC 2.7.1.71). Genes: aroK (DW833_07295, A0A173SVH8), aroK (EHLA_1884, A0A285PTT4), aroK (EHLA_0525, A0A285PU03), aroK (DW833_03085, A0A414B7T5)
  shikimate + ATP = 3-phosphoshikimate + ADP + H(+) [RHEA:13121]
Step 6 of 7: 3-phosphoshikimate 1-carboxyvinyltransferase (EC 2.5.1.19). Genes: aroA (EHLA_1031, A0A285PUT6), aroA (DW833_09690, A0A414B4T0)
  3-phosphoshikimate + phosphoenolpyruvate = 5-O-(1-carboxyvinyl)-3-phosphoshikimate + phosphate [RHEA:21256]
Step 7 of 7: chorismate synthase (EC 4.2.3.5). Genes: aroC (EHLA_1798, A0A285PSB6), aroC (DW833_06960, A0A414B5W5)
  5-O-(1-carboxyvinyl)-3-phosphoshikimate = chorismate + phosphate [RHEA:21020]
